Phosphatidylethanolamine biosynthesis in Sphingomonas prati

Class: Phospholipid metabolism. Proteins placed by automatic annotation (unreviewed entries).

Sub-pathway: phosphatidylethanolamine from CDP-diacylglycerol
Step 2 of 2: phosphatidylserine decarboxylase (EC 4.1.1.65). Genes: psd (FHS99_001029, A0A7W9BRF2), psd (FHS99_001812, A0A7W9BSJ6)
  a 1,2-diacyl-sn-glycero-3-phospho-L-serine + H(+) = a 1,2-diacyl-sn-glycero-3-phosphoethanolamine + CO2 [RHEA:20828]

Not placed at a step:
Other members. Genes: FHS99_000848 (A0A7W9BRR3)
